Organism: Eragrostis tef
Source: PlantRegMap
Method: promoter scan with the factor's binding motif, no further support

Genes with the motif in their promoter (186):
augustus_masked-C8405583-abinit-gene-0.0, augustus_masked-C8482897-abinit-gene-0.0, augustus_masked-scaffold10003-abinit-gene-0.1, augustus_masked-scaffold12700-abinit-gene-0.2, augustus_masked-scaffold1290-abinit-gene-1.9, augustus_masked-scaffold1360-abinit-gene-0.0, augustus_masked-scaffold17594-abinit-gene-0.0, augustus_masked-scaffold1903-abinit-gene-0.4, augustus_masked-scaffold1906-abinit-gene-3.4, augustus_masked-scaffold2046-abinit-gene-0.3, augustus_masked-scaffold2112-abinit-gene-1.8, augustus_masked-scaffold3548-abinit-gene-2.2, augustus_masked-scaffold362-abinit-gene-1.21, augustus_masked-scaffold3801-abinit-gene-0.3, augustus_masked-scaffold390-abinit-gene-1.1, augustus_masked-scaffold6345-abinit-gene-1.4, augustus_masked-scaffold6468-abinit-gene-0.7, augustus_masked-scaffold6680-abinit-gene-0.0, augustus_masked-scaffold766-abinit-gene-0.0, augustus_masked-scaffold7963-abinit-gene-0.2, augustus_masked-scaffold800-abinit-gene-1.1, maker-scaffold1003-augustus-gene-1.28, maker-scaffold10287-augustus-gene-0.37, maker-scaffold1029-snap-gene-1.30, maker-scaffold1044-snap-gene-1.46,
maker-scaffold105-snap-gene-2.68, maker-scaffold1071-augustus-gene-1.20, maker-scaffold10865-snap-gene-0.59, maker-scaffold1101-augustus-gene-1.51, maker-scaffold111-snap-gene-1.21, maker-scaffold11438-augustus-gene-0.25, maker-scaffold1156-augustus-gene-0.36, maker-scaffold11639-augustus-gene-0.45, maker-scaffold11899-augustus-gene-0.23, maker-scaffold11899-snap-gene-0.33, maker-scaffold12179-snap-gene-0.18, maker-scaffold1249-snap-gene-0.9, maker-scaffold12490-snap-gene-0.38, maker-scaffold1291-snap-gene-0.33, maker-scaffold1419-augustus-gene-0.28, maker-scaffold1419-snap-gene-0.42, maker-scaffold14207-snap-gene-0.0, maker-scaffold146-snap-gene-0.45, maker-scaffold1468-augustus-gene-0.32, maker-scaffold1483-augustus-gene-1.29, maker-scaffold15-snap-gene-0.49, maker-scaffold1523-snap-gene-3.51, maker-scaffold1540-augustus-gene-0.27, maker-scaffold1540-snap-gene-0.33, maker-scaffold155-snap-gene-0.46,
maker-scaffold15791-augustus-gene-0.9, maker-scaffold165-snap-gene-0.36, maker-scaffold1676-snap-gene-0.35, maker-scaffold17-augustus-gene-1.44, maker-scaffold172-snap-gene-0.32, maker-scaffold1732-snap-gene-0.45, maker-scaffold17332-snap-gene-0.5, maker-scaffold1756-augustus-gene-0.46, maker-scaffold1822-augustus-gene-1.38, maker-scaffold1825-snap-gene-1.28, maker-scaffold1839-snap-gene-0.37, maker-scaffold1892-snap-gene-1.34, maker-scaffold1896-augustus-gene-1.19, maker-scaffold1906-snap-gene-3.41, maker-scaffold1934-snap-gene-0.52, maker-scaffold2168-snap-gene-0.56, maker-scaffold231-augustus-gene-0.32, maker-scaffold2388-augustus-gene-0.4, maker-scaffold2443-snap-gene-1.38, maker-scaffold2525-snap-gene-0.40, maker-scaffold2583-augustus-gene-0.22, maker-scaffold2670-snap-gene-0.26, maker-scaffold2675-augustus-gene-0.34, maker-scaffold269-augustus-gene-3.7, maker-scaffold271-augustus-gene-1.33,
maker-scaffold2828-snap-gene-1.21, maker-scaffold2857-snap-gene-0.32, maker-scaffold2880-snap-gene-0.33, maker-scaffold2906-snap-gene-0.44, maker-scaffold2910-snap-gene-3.36, maker-scaffold3010-augustus-gene-0.23, maker-scaffold3013-augustus-gene-0.5, maker-scaffold3057-snap-gene-1.24, maker-scaffold3190-snap-gene-0.31, maker-scaffold325-augustus-gene-0.19, maker-scaffold3258-augustus-gene-1.27, maker-scaffold3306-augustus-gene-1.43, maker-scaffold3316-snap-gene-0.42, maker-scaffold333-snap-gene-0.30, maker-scaffold3330-augustus-gene-1.30, maker-scaffold3337-snap-gene-0.38, maker-scaffold3365-augustus-gene-0.32, maker-scaffold346-snap-gene-1.53, maker-scaffold3472-snap-gene-0.25, maker-scaffold3577-augustus-gene-0.18, maker-scaffold3591-snap-gene-1.45, maker-scaffold3598-snap-gene-0.46, maker-scaffold3667-augustus-gene-0.12, maker-scaffold3706-augustus-gene-0.29, maker-scaffold3724-augustus-gene-2.7,
maker-scaffold3851-snap-gene-1.64, maker-scaffold3908-augustus-gene-1.31, maker-scaffold3955-augustus-gene-0.17, maker-scaffold399-snap-gene-0.43, maker-scaffold4013-snap-gene-0.39, maker-scaffold4023-snap-gene-0.46, maker-scaffold4142-augustus-gene-0.21, maker-scaffold4198-snap-gene-0.11, maker-scaffold4203-augustus-gene-1.35, maker-scaffold4316-augustus-gene-1.42, maker-scaffold4393-snap-gene-0.26, maker-scaffold4420-augustus-gene-0.26, maker-scaffold4493-snap-gene-0.43, maker-scaffold4637-augustus-gene-0.30, maker-scaffold4793-augustus-gene-0.19, maker-scaffold48-snap-gene-3.57, maker-scaffold4832-snap-gene-0.23, maker-scaffold489-augustus-gene-1.57, maker-scaffold5202-snap-gene-0.54, maker-scaffold5257-snap-gene-0.33, maker-scaffold5436-snap-gene-0.37, maker-scaffold5617-augustus-gene-2.30, maker-scaffold5643-augustus-gene-1.27, maker-scaffold5667-snap-gene-0.37, maker-scaffold5674-snap-gene-0.40,
maker-scaffold5733-augustus-gene-0.23, maker-scaffold5760-augustus-gene-0.22, maker-scaffold5816-augustus-gene-0.34, maker-scaffold587-snap-gene-1.58, maker-scaffold5889-augustus-gene-0.30, maker-scaffold5995-snap-gene-1.44, maker-scaffold6083-snap-gene-0.22, maker-scaffold6160-augustus-gene-0.25, maker-scaffold620-augustus-gene-1.14, maker-scaffold6231-snap-gene-0.35, maker-scaffold624-augustus-gene-0.40, maker-scaffold629-augustus-gene-4.18, maker-scaffold6292-snap-gene-0.30, maker-scaffold6332-snap-gene-0.15, maker-scaffold643-snap-gene-1.47, maker-scaffold6641-snap-gene-0.39, maker-scaffold6702-snap-gene-0.20, maker-scaffold6766-augustus-gene-0.22, maker-scaffold6836-augustus-gene-0.34, maker-scaffold6912-snap-gene-0.35, maker-scaffold699-augustus-gene-1.37, maker-scaffold7198-snap-gene-0.11, maker-scaffold7208-augustus-gene-0.26, maker-scaffold7268-augustus-gene-0.46, maker-scaffold746-augustus-gene-0.41,
maker-scaffold747-augustus-gene-0.35, maker-scaffold7527-snap-gene-0.27, maker-scaffold77-snap-gene-0.25, maker-scaffold7809-augustus-gene-0.23, maker-scaffold781-augustus-gene-5.35, maker-scaffold7921-augustus-gene-1.46, maker-scaffold8-augustus-gene-0.45, maker-scaffold8-augustus-gene-0.50, maker-scaffold8837-snap-gene-0.48, maker-scaffold8878-snap-gene-0.27, maker-scaffold8942-augustus-gene-0.14, maker-scaffold9-augustus-gene-0.30, maker-scaffold940-augustus-gene-2.24, maker-scaffold9493-snap-gene-0.17, maker-scaffold9572-augustus-gene-0.14, maker-scaffold975-augustus-gene-0.30, maker-scaffold982-snap-gene-0.45, snap_masked-scaffold1020-abinit-gene-0.28, snap_masked-scaffold11065-abinit-gene-0.6, snap_masked-scaffold16502-abinit-gene-0.0, snap_masked-scaffold1850-abinit-gene-1.28, snap_masked-scaffold1911-abinit-gene-0.14, snap_masked-scaffold2938-abinit-gene-1.34, snap_masked-scaffold3114-abinit-gene-0.24, snap_masked-scaffold3392-abinit-gene-0.27,
snap_masked-scaffold3665-abinit-gene-0.11, snap_masked-scaffold3963-abinit-gene-0.4, snap_masked-scaffold3963-abinit-gene-0.8, snap_masked-scaffold4271-abinit-gene-0.16, snap_masked-scaffold5458-abinit-gene-2.27, snap_masked-scaffold6095-abinit-gene-0.32, snap_masked-scaffold624-abinit-gene-0.15, snap_masked-scaffold7180-abinit-gene-0.15, snap_masked-scaffold816-abinit-gene-0.23, snap_masked-scaffold8775-abinit-gene-1.7, snap_masked-scaffold981-abinit-gene-0.13

Regulon: augustus_masked-scaffold404-abinit-gene-3.9 targets
